Organism: Kosakonia cowanii JCM 10956 = DSM 18146. Proteins placed by automatic annotation (unreviewed entries).

Sub-pathway: dUMP from dCTP (dUTP route)
Step 1 of 2: dCTP deaminase (EC 3.5.4.13). Genes: dcd (BWI95_20205, A0A807LLJ2)
  dCTP + H2O + H(+) = dUTP + NH4(+) [RHEA:22680]
Step 2 of 2: dUTP diphosphatase (EC 3.6.1.23). Genes: dut (BWI95_08375, A0A807LGG6)
  dUTP + H2O = dUMP + diphosphate + H(+) [RHEA:10248]

Pathway: dUMP biosynthesis (pyrimidine metabolism) in Kosakonia cowanii JCM 10956 = DSM 18146.
